Organism: Bacteroides cellulosilyticus CL02T12C19. Proteins placed by automatic annotation (unreviewed entries).

Sub-pathway: XMP from xanthine
Step 1 of 1: xanthine phosphoribosyltransferase (EC 2.4.2.22). Genes: xpt (HMPREF1062_03663, I9QFR0)
  XMP + diphosphate = xanthine + 5-phospho-alpha-D-ribose 1-diphosphate [RHEA:10800]

Pathway: XMP biosynthesis via salvage pathway (purine metabolism) in Bacteroides cellulosilyticus CL02T12C19.
